L-kynurenine degradation in Caloenas nicobarica

Class: Amino-acid degradation. Proteins placed by automatic annotation (unreviewed entries).

Sub-pathway: kynurenate from L-kynurenine
Step 1 of 2: kynurenine--oxoglutarate transaminase (EC 2.6.1.7); cysteine-S-conjugate beta-lyase (EC 4.4.1.13); kynurenine--glyoxylate transaminase (EC 2.6.1.63). Genes: Kyat3 (CALNIC_R09403, A0A7K6TF35)
  L-kynurenine + 2-oxoglutarate = kynurenate + L-glutamate + H2O [RHEA:65560]
  an S-substituted L-cysteine + H2O = a thiol + pyruvate + NH4(+) [RHEA:18121]
  L-kynurenine + glyoxylate = kynurenate + glycine + H2O [RHEA:65896]
  3-hydroxy-L-kynurenine + glyoxylate = xanthurenate + glycine + H2O [RHEA:65900]
